AGORA2 Streptococcus mitis ATCC 6249: genome-scale metabolic model of Streptococcus mitis ATCC 6249 (version 2.01)
AGORA2 reconstructs the metabolism of human-associated microbes: drafts from KBase/ModelSEED refined with the DEMETER pipeline (Heinken et al. 2023, PMID 36658342).

The model has 1269 reactions, 1242 metabolites and 861 genes. Metabolites by compartment: cytosol 1118, extracellular space 124.

Subsystems (reactions, genes):
- Exchange/demand reaction: 136, 123
- Glycerophospholipid metabolism: 133, 41
- Transport, extracellular: 129, 111
- Fatty acid synthesis: 85, 6
- Nucleotide interconversion: 63, 41
- Cell wall biosynthesis: 54, 34
- Glycolysis/gluconeogenesis: 30, 37
- Valine, leucine, and isoleucine metabolism: 28, 21
- Folate metabolism: 26, 30
- Methionine and cysteine metabolism: 24, 27
- Xenobiotics metabolism: 23, 16
- Pyrimidine synthesis: 22, 17
- Aminosugar metabolism: 20, 28
- Peptide metabolism: 19, 4
- Pyruvate metabolism: 19, 27
- Arginine and proline metabolism: 18, 24
- Starch and sucrose metabolism: 17, 13
- Pentose phosphate pathway: 17, 20
- Pyrimidine catabolism: 16, 17
- Flavonoid, isoflavonoid, and polyphenol metabolism: 16, 14
- Tryptophan metabolism: 14, 19
- NAD metabolism: 14, 16
- Purine catabolism: 13, 16
- Pentose and glucuronate interconversions: 12, 15
- Reactions with no subsystem: 12, 11
- Phenylalanine metabolism: 12, 16
- Fructose and mannose metabolism: 12, 21
- Purine synthesis: 11, 11
- Glycine, serine, alanine, and threonine metabolism: 11, 12
- Galactose metabolism: 11, 18
- Lysine metabolism: 10, 14
- CoA synthesis: 10, 10
- Fatty acid oxidation: 10, 9
- Ubiquinone and other terpenoid-quinone biosynthesis: 10, 1
- Thiamine metabolism: 10, 17
- Plant polysaccharide degradation: 9, 9
- Propanoate metabolism: 8, 12
- Alanine and aspartate metabolism: 8, 7
- Glutamate metabolism: 8, 12
- Miscellaneous: 8, 11
- Vitamin B12 metabolism: 7, 1
- Squalene and cholesterol synthesis: 7, 16
- Tyrosine metabolism: 6, 12
- Vitamin B6 metabolism: 6, 8
- Butanoate metabolism: 6, 14
- Glutathione metabolism: 6, 7
- Vitamin B2 metabolism: 6, 11
- Inositol phosphate metabolism: 6, 5
- Beta-alanine metabolism: 5, 9
- Sulfur metabolism: 5, 10
- Sphingolipid metabolism: 5, 5
- N-glycan degradation: 5, 6
- Drug metabolism: 5, 3
- O-glycan degradation: 5, 2
- Terpenoid backbone biosynthesis: 5, 5
- Nucleotide salvage pathway: 4, 7
- Cholesterol metabolism: 4, 3
- Urea cycle: 4, 4
- Vitamin A metabolism: 4, 5
- Zeatin biosynthesis: 3, 3
- Nucleotide sugar metabolism: 3, 5
- Tetrahydrobiopterin metabolism: 3, 2
- Glyoxylate and dicarboxylate metabolism: 3, 4
- Histidine metabolism: 3, 4
- Benzoate degradation: 2, 2
- Atrazine degradation: 2, 4
- C5-branched dibasic acid metabolism: 2, 4
- Heme synthesis: 2, 2
- Citric acid cycle: 2, 2
- Bile acid metabolism: 2, 2
- Lipopolysaccharide biosynthesis: 2, 4
- Geraniol degradation: 2, 4
- Taurine and hypotaurine metabolism: 2, 3
- Histone phosphorylation: 2, 4
- Limonene and pinene degradation: 2, 2
- Unassigned: 2, 6
- ROS detoxification: 2, 4
- Others: 2, 8
- Carbon fixation pathways in prokaryotes: 1, 1
- Steroid metabolism: 1, 1
- Biotin metabolism: 1, 4
- Toluene degradation: 1, 1
- tRNA Charging: 1, 1
- Glycosphingolipid metabolism: 1, 4
- Arachidonic acid metabolism: 1, 1
- Biosynthesis of siderophore group nonribosomal peptides: 1, 1
- Ascorbate and aldarate metabolism: 1, 1
- Primary amine metabolism: 1, 1
- Cyanoamino acid metabolism: 1, 2
- Oxidative phosphorylation: 1, 2
- Lipoate metabolism: 1, 1
- Isoquinoline alkaloid biosynthesis: 1, 1
- Selenoamino acid metabolism: 1, 1
- CoA catabolism: 1, 1
- Bile acid synthesis: 1, 2